MapMan bin: Photosynthesis > photophosphorylation > Cytb6/f to PS-I electron carriers
Species: Solanum tuberosum
Database: MapMan bin assignment (PLAZA 5.0)
Identifier: 1.1.3
Parent bin: Photosynthesis > photophosphorylation
Child terms with annotated genes: Photosynthesis > photophosphorylation > Cytb6/f to PS-I electron carriers > plastocyanin copper-protein (PetE) (1); Photosynthesis > photophosphorylation > Cytb6/f to PS-I electron carriers > cytochrome hemoprotein (Cytc6a) (1)

Photosynthesis > photophosphorylation > Cytb6/f to PS-I electron carriers > plastocyanin copper-protein (PetE) (1):
LOC102583807

Photosynthesis > photophosphorylation > Cytb6/f to PS-I electron carriers > cytochrome hemoprotein (Cytc6a) (1):
LOC102601345
